EMBL GEMs Desulfotomaculum ferrireducens GSS09: 4 hydroxyphenylacetate catabolism
Organism: Desulfotomaculum ferrireducens GSS09
6 reactions and 3 genes.
The model file names no subsystems; reactions are grouped by the subsystem or pathway that their identifiers have in BiGG, VMH, KEGG or MetaCyc, so a group may be only a fragment of its pathway.

reaction | equation | compartment | EC | gene rule | PMID
4 hydroxyphenylacetate 3 monooxygenase FADH2 | FADH2 + O2 + 4-Hydroxyphenylacetate -> FAD + H2O + 3-4-Dihydroxyphenylacetate | cytosol | 1.14.14.9 | - | -
3 4 dihydroxyphenylacetate 2 3 dioxygenase | O2 + 3-4-Dihydroxyphenylacetate -> H+ + 2-Hydroxy-5-carboxymethylmuconate-Semialdehyde | cytosol | 1.13.11.15 | WP_077712966.1 | -
4 carboxy 2 hydroxymuconate 6 semialdehyde dehydrogenase | H2O + NAD+ + 2-Hydroxy-5-carboxymethylmuconate-Semialdehyde -> 2 H+ + NADH + 5-Carboxymethyl-2-hydroxymuconate | cytosol | 1.2.1.60 | WP_077715431.1 | -
5 carboxy 2 oxohept 3 enedioate decarboxylation | H+ + 5-Carboxy-2-oxohept-3-enedioate -> CO2 + 2-Hydroxyhepta-2-4-dienedioate | cytosol | - | - | -
2hh24dd hydratase | H2O + 2-Hydroxyhepta-2-4-dienedioate -> 4-Hydroxy-2-ketopimelate | cytosol | - | - | -
4h2kpi Lyase | 4-Hydroxy-2-ketopimelate -> Pyruvate + Succinic semialdehyde | cytosol | 4.1.2.52 | WP_077714628.1 | -